Organism: Streptomyces harbinensis. Proteins placed by automatic annotation (unreviewed entries).

Sub-pathway: glycine from L-serine
Step 1 of 1: glycine hydroxymethyltransferase (EC 2.1.2.1). Genes: glyA (SAMN05444716_109151, A0A1I6VSE3), glyA (SAMN05444716_11254, A0A1I6W3C9)
  (6R)-5,10-methylene-5,6,7,8-tetrahydrofolate + glycine + H2O = (6S)-5,6,7,8-tetrahydrofolate + L-serine [RHEA:15481]

Pathway: glycine biosynthesis (amino-acid biosynthesis) in Streptomyces harbinensis.
